(S)-3-hydroxy-3-methylglutaryl-CoA degradation in Roseospira navarrensis

Class: Metabolic intermediate metabolism. Proteins placed by automatic annotation (unreviewed entries).

Sub-pathway: acetoacetate from (S)-3-hydroxy-3-methylglutaryl-CoA
Step 1 of 1: hydroxymethylglutaryl-CoA lyase (EC 4.1.3.4). Genes: GHC57_03180 (A0A7X2D1T6)
  (3S)-3-hydroxy-3-methylglutaryl-CoA = acetoacetate + acetyl-CoA [RHEA:24404]
